Pathway: Polycomb repressive complex - Mirounga angustirostris (Northern elephant seal)
KEGG pathway mano03083
Organism: Mirounga angustirostris (Northern elephant seal) (Eukaryotes > Animals > Mammals > Carnivora)
The steps and any description are KEGG's general ones. This genome's genes are matched to them by orthology.
Only part of this genome's gene assignments is listed here.
Class: Genetic Information Processing > Chromosome

[Genes]
- SKP1 (123856466): S-phase kinase-associated protein 1 [K03094]
- CSNK2B (123837562): casein kinase II subunit beta [K03115]
- MAX (123861701): Max protein [K04453]
- CREBBP (123840670): E1A/CREB-binding protein [K04498; EC 2.3.1.48]
- EP300 (123843217): E1A/CREB-binding protein [K04498; EC 2.3.1.48]
- TFDP1 (123839924): transcription factor Dp-1 [K04683]
- HDAC2 (123836369): histone deacetylase 1/2 [K06067; EC 3.5.1.98]
- 123836602: histone deacetylase 1/2 [K06067; EC 3.5.1.98]
- HDAC1 (123859840): histone deacetylase 1/2 [K06067; EC 3.5.1.98]
- 123842800: ubiquitin-conjugating enzyme E2 D1 [K06689; EC 2.3.2.23]
- YY1 (123861915): transcription factor YY [K09201]
- RING1 (123837622): E3 ubiquitin-protein ligase RNF1/2 [K10695; EC 2.3.2.27]
- RNF2 (123846175): E3 ubiquitin-protein ligase RNF1/2 [K10695; EC 2.3.2.27]
- EZH2 (123836070): [histone H3]-lysine27 N-trimethyltransferase EZH2 [K11430; EC 2.1.1.356]
- CBX7 (123843242): chromobox protein 7 [K11454]
- CBX8 (123853699): chromobox protein 8 [K11455]
- EED (123857585): polycomb protein EED [K11462]
- SCML1 (123842095): sex comb on midleg-like protein 1 [K11464]
- PHF1 (123837637): PHD finger protein 1 [K11467]
- YAF2 (123843838): YY1-associated factor 2 [K11468]
- PCGF6 (123846821): polycomb group RING finger protein 6 [K11470]
- ASXL2 (123850888): additional sex combs-like protein [K11471]
- ASXL1 (123851638): additional sex combs-like protein [K11471]
- ASXL3 (123853248): additional sex combs-like protein [K11471]
- AURKB (123854544): aurora kinase B [K11479; EC 2.7.11.1]
- MTF2 (123859383): metal regulatory transcription factor 2 [K11485]
- PCGF5 (123846666): polycomb group RING finger protein 5 [K11489]
- USP7 (123844448): ubiquitin carboxyl-terminal hydrolase 7 [K11838; EC 3.4.19.12]
- TEX10 (123849845): pre-rRNA-processing protein IPI1 [K14827]
- WDR5 (123850132): COMPASS component SWD3 [K14963]
- WDR5B (123862849): COMPASS component SWD3 [K14963]
- HCFC1 (123850849): host cell factor 1 [K14966]
- EZH1 (123853973): [histone H3]-lysine27 N-trimethyltransferase EZH1 [K17451; EC 2.1.1.356]
- AUTS2 (123844713): autism susceptibility gene 2 protein [K23214]
- MGA (123861312): MAX gene-associated protein [K23399]
- LCOR (123846717): ligand-dependent corepressor [K26260]
- MBD6 (123843593): methyl-CpG-binding domain protein 6 [K26585]
